# translation pathway

Organism: Ictidomys tridecemlineatus
Source: Rat Genome Database Pathway Ontology annotations
Evidence codes: ISO sequence orthology

The series of events governing the processes whereby mRNA is translated into a polypeptide chain. Post-translational modifications often accompany the formation of the final, mature protein. Translation involves initiation, elongation and termination steps and is dependent upon the availability of aminoacyl-tRNA and mature ribosomes.

Genes annotated directly (78):
- Fau (FAU ubiquitin like and ribosomal protein S30 fusion): ISO PMID:23636399
- LOC106144727 (large ribosomal subunit protein eL30): ISO PMID:23636399
- Rpl10 (ribosomal protein L10): ISO PMID:23636399
- Rpl10a (ribosomal protein L10a): ISO PMID:23636399
- Rpl11 (ribosomal protein L11): ISO PMID:23636399
- Rpl12 (ribosomal protein L12): ISO PMID:23636399
- Rpl13 (ribosomal protein L13): ISO PMID:23636399
- Rpl13a (ribosomal protein L13a): ISO PMID:23636399
- Rpl14 (ribosomal protein L14): ISO PMID:23636399
- Rpl15 (ribosomal protein L15): ISO PMID:23636399
- Rpl17 (ribosomal protein L17): ISO PMID:23636399
- Rpl18 (ribosomal protein L18): ISO PMID:23636399
- Rpl18a (ribosomal protein L18a): ISO PMID:23636399
- Rpl19 (ribosomal protein L19): ISO PMID:23636399
- Rpl21 (ribosomal protein L21): ISO PMID:23636399
- Rpl22 (ribosomal protein L22): ISO PMID:23636399
- Rpl23 (ribosomal protein L23): ISO PMID:23636399
- Rpl23a (ribosomal protein L23a): ISO PMID:23636399
- Rpl24 (ribosomal protein L24): ISO PMID:23636399
- Rpl26 (ribosomal protein L26): ISO PMID:23636399
- Rpl27 (ribosomal protein L27): ISO PMID:23636399
- Rpl27a (ribosomal protein L27a): ISO PMID:23636399
- Rpl28 (ribosomal protein L28): ISO PMID:23636399
- Rpl29 (ribosomal protein L29): ISO PMID:23636399
- Rpl3 (ribosomal protein L3): ISO PMID:23636399
- Rpl31 (ribosomal protein L31): ISO PMID:23636399
- Rpl32 (ribosomal protein L32): ISO PMID:23636399
- Rpl34 (ribosomal protein L34): ISO PMID:23636399
- Rpl35 (ribosomal protein L35): ISO PMID:23636399
- Rpl35a (ribosomal protein L35a): ISO PMID:23636399
- Rpl36 (ribosomal protein L36): ISO PMID:23636399
- Rpl36a (ribosomal protein L36a): ISO PMID:23636399
- Rpl37 (ribosomal protein L37): ISO PMID:23636399
- Rpl37a (ribosomal protein L37a): ISO PMID:23636399
- Rpl38 (ribosomal protein L38): ISO PMID:23636399
- Rpl39 (ribosomal protein L39): ISO PMID:23636399
- Rpl4 (ribosomal protein L4): ISO PMID:23636399
- Rpl5 (ribosomal protein L5): ISO PMID:23636399
- Rpl6 (ribosomal protein L6): ISO PMID:23636399
- Rpl7 (ribosomal protein L7): ISO PMID:23636399
- Rpl7a (ribosomal protein L7a): ISO PMID:23636399
- Rpl8 (ribosomal protein L8): ISO PMID:23636399
- Rpl9 (ribosomal protein L9): ISO PMID:23636399
- Rplp0 (ribosomal protein lateral stalk subunit P0): ISO PMID:23636399
- Rplp1 (ribosomal protein lateral stalk subunit P1): ISO PMID:23636399
- Rplp2 (ribosomal protein lateral stalk subunit P2): ISO PMID:23636399
- Rps10 (ribosomal protein S10): ISO PMID:23636399
- Rps11 (ribosomal protein S11): ISO PMID:23636399
- Rps12 (ribosomal protein S12): ISO PMID:23636399
- Rps13 (ribosomal protein S13): ISO PMID:23636399
- Rps14 (ribosomal protein S14): ISO PMID:23636399
- Rps15 (ribosomal protein S15): ISO PMID:23636399
- Rps15a (ribosomal protein S15a): ISO PMID:23636399
- Rps16 (ribosomal protein S16): ISO PMID:23636399
- Rps17 (ribosomal protein S17): ISO PMID:23636399
- Rps18 (ribosomal protein S18): ISO PMID:23636399
- Rps19 (ribosomal protein S19): ISO PMID:23636399
- Rps2 (ribosomal protein S2): ISO PMID:23636399
- Rps20 (ribosomal protein S20): ISO PMID:23636399
- Rps21 (ribosomal protein S21): ISO PMID:23636399
- Rps23 (ribosomal protein S23): ISO PMID:23636399
- Rps24 (ribosomal protein S24): ISO PMID:23636399
- Rps25 (ribosomal protein S25): ISO PMID:23636399
- Rps26 (ribosomal protein S26): ISO PMID:23636399
- Rps27 (ribosomal protein S27): ISO PMID:23636399
- Rps27a (ribosomal protein S27a): ISO PMID:23636399
- Rps28 (ribosomal protein S28): ISO PMID:23636399
- Rps29 (ribosomal protein S29): ISO PMID:23636399
- Rps3 (ribosomal protein S3): ISO PMID:23636399
- Rps3a (ribosomal protein S3A): ISO PMID:23636399
- Rps4x (ribosomal protein S4 X-linked): ISO PMID:23636399
- Rps5 (ribosomal protein S5): ISO PMID:23636399
- Rps6 (ribosomal protein S6): ISO PMID:23636399
- Rps7 (ribosomal protein S7): ISO PMID:23636399
- Rps8 (ribosomal protein S8): ISO PMID:23636399
- Rps9 (ribosomal protein S9): ISO PMID:23636399
- Rpsa (ribosomal protein SA): ISO PMID:23636399
- Uba52 (ubiquitin A-52 residue ribosomal protein fusion product 1): ISO PMID:23636399

Further genes annotated to more specific terms (99):
- Abce1 (ATP binding cassette subfamily E member 1)
- Bms1 (BMS1 ribosome biogenesis factor)
- Bop1 (BOP1 ribosomal biogenesis factor)
- Bysl (bystin like)
- C1d (C1D nuclear receptor corepressor)
- Csnk1d (casein kinase 1 delta)
- Csnk1e (casein kinase 1 epsilon)
- Ddx10 (DEAD-box helicase 10)
- Ddx18 (DEAD-box helicase 18)
- Ddx24 (DEAD-box helicase 24)
- Ddx56 (DEAD-box helicase 56)
- Dhx15 (DEAH-box helicase 15)
- Dhx29 (DExH-box helicase 29)
- Dhx37 (DEAH-box helicase 37)
- Dis3 (DIS3 exosome endoribonuclease and 3'-5' exoribonuclease)
- Dkc1 (dyskerin pseudouridine synthase 1)
- Eef1a1 (eukaryotic translation elongation factor 1 alpha 1)
- Eef1b2 (eukaryotic translation elongation factor 1 beta 2)
- Eef2 (eukaryotic translation elongation factor 2)
- Eif1 (eukaryotic translation initiation factor 1)
- Eif1ax (eukaryotic translation initiation factor 1A X-linked)
- Eif2b1 (eukaryotic translation initiation factor 2B subunit alpha)
- Eif2b2 (eukaryotic translation initiation factor 2B subunit beta)
- Eif2b3 (eukaryotic translation initiation factor 2B subunit gamma)
- Eif2b4 (eukaryotic translation initiation factor 2B subunit delta)
- Eif2b5 (eukaryotic translation initiation factor 2B subunit epsilon)
- Eif2s1 (eukaryotic translation initiation factor 2 subunit alpha)
- Eif2s2 (eukaryotic translation initiation factor 2 subunit beta)
- Eif2s3 (eukaryotic translation initiation factor 2 subunit gamma)
- Eif3a (eukaryotic translation initiation factor 3 subunit A)
- Eif3b (eukaryotic translation initiation factor 3 subunit B)
- Eif3d (eukaryotic translation initiation factor 3 subunit D)
- Eif3e (eukaryotic translation initiation factor 3 subunit E)
- Eif3f (eukaryotic translation initiation factor 3 subunit F)
- Eif3g (eukaryotic translation initiation factor 3 subunit G)
- Eif3h (eukaryotic translation initiation factor 3 subunit H)
- Eif3i (eukaryotic translation initiation factor 3 subunit I)
- Eif3j (eukaryotic translation initiation factor 3 subunit J)
- Eif3k (eukaryotic translation initiation factor 3 subunit K)
- Eif3l (eukaryotic translation initiation factor 3 subunit L)
- Eif3m (eukaryotic translation initiation factor 3 subunit M)
- Eif4a1 (eukaryotic translation initiation factor 4A1)
- Eif4a2 (eukaryotic translation initiation factor 4A2)
- Eif4b (eukaryotic translation initiation factor 4B)
- Eif4e (eukaryotic translation initiation factor 4E)
- Eif4g1 (eukaryotic translation initiation factor 4 gamma 1)
- Eif4g2 (eukaryotic translation initiation factor 4 gamma 2)
- Eif4h (eukaryotic translation initiation factor 4H)
- Eif5 (eukaryotic translation initiation factor 5)
- Eif5b (eukaryotic translation initiation factor 5B)
- Eif6 (eukaryotic translation initiation factor 6)
- Eri1 (exoribonuclease 1)
- Etf1 (eukaryotic translation termination factor 1)
- Exosc10 (exosome component 10)
- Exosc5 (exosome component 5)
- Fbl (fibrillarin rRNA 2'-O-methyltransferase)
- Fcf1 (FCF1 rRNA-processing protein)
- Gar1 (GAR1 ribonucleoprotein)
- Gnl2 (G protein nucleolar 2)
- Gspt1 (G1 to S phase transition 1)
- Hbs1l (HBS1 like translational GTPase)
- Heatr1 (HEAT repeat containing 1)
- Imp3 (IMP U3 small nucleolar ribonucleoprotein 3)
- Imp4 (IMP U3 small nucleolar ribonucleoprotein 4)
- Ltv1 (LTV1 ribosome biogenesis factor)
- Mdn1 (midasin AAA ATPase 1)
- Mphosph10 (M-phase phosphoprotein 10)
- Mtrex (Mtr4 exosome RNA helicase)
- Nhp2 (NHP2 ribonucleoprotein)
- Nmd3 (NMD3 ribosome export adaptor)
- Nob1 (NIN1 (RPN12) binding protein 1 homolog)
- Nol12 (nucleolar protein 12)
- Nop10 (NOP10 ribonucleoprotein)
- Nop56 (NOP56 ribonucleoprotein)
- Nop58 (NOP58 ribonucleoprotein)
- Nup214 (nucleoporin 214)
- Nup88 (nucleoporin 88)
- Pabpc1 (poly(A) binding protein cytoplasmic 1)
- Pals2 (protein associated with LIN7 2, MAGUK p55 family member)
- Pdcd11 (programmed cell death 11)
- Pelo (pelota mRNA surveillance and ribosome rescue factor)
- Pes1 (pescadillo ribosomal biogenesis factor 1)
- Pno1 (partner of NOB1 homolog)
- Prkcb (protein kinase C beta)
- Rack1 (receptor for activated C kinase 1)
- Ran (RAN, member RAS oncogene family)
- Rbm28 (RNA binding motif protein 28)
- Rcl1 (RNA terminal phosphate cyclase like 1)
- Riok1 (RIO kinase 1)
- Riok2 (RIO kinase 2)
- Riok3 (RIO kinase 3)
- Rps27l (ribosomal protein S27 like)
- Rrp12 (ribosomal RNA processing 12 homolog)
- Snu13 (small nuclear ribonucleoprotein 13)
- Utp23 (UTP23 small subunit processome component)
- Wdr3 (WD repeat domain 3)
- Xpo1 (exportin 1)
- Xpo5 (exportin 5)
- Xrn2 (5'-3' exoribonuclease 2)

Identifier: PW:0000101
Parent terms: is a pathway pertinent to DNA replication and repair, cell cycle, maintenance of genomic integrity, RNA and protein biosynthesis
Child terms with annotated genes: translation initiation pathway (33); translation elongation pathway (3); translation termination pathway (5); ribosome biogenesis pathway (136)
